A KEGG organism pathway
Organism: Flagellimonas aurea (Prokaryotes > Bacteria > Bacteroidota > Flagellimonas)
The steps and any description are KEGG's general ones. This genome's genes are matched to them by orthology.
Only part of this genome's gene assignments is listed here.

[Reactions]
beta-Alanine => Pantothenate. ATP + (R)-Pantoate + beta-Alanine <=> AMP + Diphosphate + Pantothenate (R02473, EC 6.3.2.1). Catalysed by pantoate--beta-alanine ligase: panC (ABWH94_05250).
L-Aspartate => beta-Alanine. L-Aspartate <=> beta-Alanine + CO2 (R00489, EC 4.1.1.11). Catalysed by aspartate 1-decarboxylase: panD (ABWH94_05245).

This pathway is beta-Alanine metabolism - Flagellimonas aurea.
KEGG pathway faw00410
Class: Metabolism > Metabolism of other amino acids
